Organism: Oryza sativa ssp. indica
Source: MapMan bin assignment (PLAZA 5.0)

Genes assigned to this bin (2):
- OsR498G0714359600.01
- OsR498G0509827700.01

MapMan bin: Phytohormone action > signalling peptides > NCRP (non-cysteine-rich-peptide) category > CIF-peptide activity > CIF/TWS1-peptide receptor (GSO)
Identifier: 11.10.1.4.3
Parent bin: Phytohormone action > signalling peptides > NCRP (non-cysteine-rich-peptide) category > CIF-peptide activity
